Pyrimidine degradation in Candidatus Saccharimonas aalborgensis

Genome GCF_000392435.1 (Other_Bacteria); 1 of 7 orthologous groups present.

- PncA, Ureidoacrylate amidohydrolase (COG1335; EC 3.5.1.110): L336_RS01035 (WP_015641358.1, 241 aa)
Not found in this genome: SsuD (COG2141), RidA (COG0251), NfnB (COG0778), YdfG (COG4221), RutF (COG1853), UraA (COG2233)
